Organism: Brassica rapa
Source: MapMan bin assignment (PLAZA 5.0)

Genes assigned to this bin (5):
BraA09t36037Z, BraA07t30791Z, BraA07t31155Z, BraA06t26921Z, BraA02t05057Z

MapMan bin: Amino acid metabolism > biosynthesis > shikimate family > phenylalanine and tyrosine > chorismate mutase
Identifier: 4.1.5.2.1
Parent bin: Amino acid metabolism > biosynthesis > shikimate family > phenylalanine and tyrosine
